Organism: Pleomassaria siparia CBS 279.74. Proteins placed by automatic annotation (unreviewed entries).

Member: trimethyllysine dioxygenase (EC 1.14.11.8). Genes: K504DRAFT_207661 (A0A6G1KJT8)
  N(6),N(6),N(6)-trimethyl-L-lysine + 2-oxoglutarate + O2 = (3S)-3-hydroxy-N(6),N(6),N(6)-trimethyl-L-lysine + succinate + CO2 [RHEA:14181]

Pathway: carnitine biosynthesis (amine and polyamine biosynthesis) in Pleomassaria siparia CBS 279.74.
